Organism: Pyramidobacter porci. Proteins placed by automatic annotation (unreviewed entries).

Other members. Genes: efp (FYJ74_04305, A0A6L5YAE7)

Pathway: polypeptide chain elongation (protein biosynthesis) in Pyramidobacter porci.
